Pathway: Selenocompound metabolism - Nocardia arthritidis
KEGG pathway nah00450
Organism: Nocardia arthritidis (Prokaryotes > Bacteria > Actinomycetota > Nocardia)
Projected from a reference pathway through KEGG orthologs, so not all of it need apply to this organism.
Only part of this genome's gene assignments is listed here.
Class: Metabolism > Metabolism of other amino acids

Reactions:
L-Selenocysteine => L-Alanine + Hydrogen selenide. L-Selenocysteine + Reduced acceptor <=> Hydrogen selenide + L-Alanine + Acceptor (R03599, EC 4.4.1.16). Catalysed by cysteine desulfurase / selenocysteine lyase: sufS (F5544_10295), F5544_21080, sufS (F5544_27490), F5544_39510.
Selenate => Adenylyl selenate. ATP + Selenate <=> Diphosphate + Adenylyl selenate (R04929, EC 2.7.7.4). Catalysed by bifunctional enzyme CysN/CysC: cysC (F5544_20085), cysC (F5544_30045); sulfate adenylyltransferase subunit 1: F5544_12100; sulfate adenylyltransferase subunit 2: cysD (F5544_12105), cysD (F5544_30050).
L-Selenocysteine => L-Selenocystathionine. O-Phosphorylhomoserine + L-Selenocysteine <=> L-Selenocystathionine + Orthophosphate (R04944, EC 2.5.1.48). Catalysed by cystathionine gamma-synthase: F5544_38855.
Selenohomocysteine => L-Selenomethionine. Selenohomocysteine + 5-Methyltetrahydropteroyltri-L-glutamate <=> L-Selenomethionine + Tetrahydropteroyltri-L-glutamate (R09365, EC 2.1.1.13, 2.1.1.14). Catalysed by 5-methyltetrahydrofolate--homocysteine methyltransferase: F5544_26780, F5544_26785; 5-methyltetrahydropteroyltriglutamate--homocysteine methyltransferase: metE (F5544_34105), metE (F5544_41660).
L-Selenomethionine => Selenomethionyl-tRNA(Met). ATP + L-Selenomethionine + tRNA(Met) <=> AMP + Diphosphate + Selenomethionyl-tRNA(Met) (R04773, EC 6.1.1.10). Catalysed by methionyl-tRNA synthetase: F5544_07275, F5544_17630, F5544_39680.
L-Selenocysteine => L-Selenocystathionine. O-Succinyl-L-homoserine + L-Selenocysteine <=> L-Selenocystathionine + Succinate (R04946, EC 2.5.1.48). Catalysed by cystathionine gamma-synthase: F5544_38855.
Selenate => Selenite. Selenite + H2O + Ferricytochrome c <=> Selenate + Ferrocytochrome c (R07229, EC 1.97.1.9). Catalysed by putative selenate reductase molybdopterin-binding subunit: F5544_41695.
Selenite => Hydrogen selenide. Hydrogen selenide + 3 NADP+ + 3 H2O <=> Selenite + 3 NADPH + 5 H+ (R03596, EC 1.8.1.9). Catalysed by thioredoxin reductase (NADPH): F5544_42095, trxB (F5544_45340).
Methylselenic acid => Methaneselenol. 2 NADPH + 2 H+ + Methylselenic acid <=> 2 NADP+ + 2 H2O + Methaneselenol (R09372, EC 1.8.1.9). Catalysed by thioredoxin reductase (NADPH): F5544_42095, trxB.
